# Phenylalanine, tyrosine and tryptophan biosynthesis - Virgibacillus sp. 6R
KEGG pathway vig00400
Organism: Virgibacillus sp. 6R (Prokaryotes > Bacteria > Bacilli > Virgibacillus)
Genes are placed on KEGG's reference pathway by orthology. The organism may not use every step.
Class: Metabolism > Amino acid metabolism

## Shikimate pathway, phosphoenolpyruvate + erythrose-4P => chorismate (module M00022, complete in this genome)
(1) Phosphoenolpyruvate + D-Erythrose 4-phosphate => 2-Dehydro-3-deoxy-D-arabino-heptonate 7-phosphate. Phosphoenolpyruvate + D-Erythrose 4-phosphate + H2O <=> 2-Dehydro-3-deoxy-D-arabino-heptonate 7-phosphate + Orthophosphate (R01826, EC 2.5.1.54). Catalysed by 3-deoxy-7-phosphoheptulonate synthase / chorismate mutase: BKP57_02750.
(2) 2-Dehydro-3-deoxy-D-arabino-heptonate 7-phosphate => 3-Dehydroquinate. 2-Dehydro-3-deoxy-D-arabino-heptonate 7-phosphate <=> 3-Dehydroquinate + Orthophosphate (R03083, EC 4.2.3.4). Catalysed by 3-dehydroquinate synthase: BKP57_00175.
(3) 3-Dehydroquinate <=> 3-Dehydroshikimate. 3-Dehydroquinate <=> 3-Dehydroshikimate + H2O (R03084, EC 4.2.1.10). Catalysed by 3-dehydroquinate dehydratase I: BKP57_17855.
(4) 3-Dehydroshikimate <=> Shikimate. Shikimate + NADP+ <=> 3-Dehydroshikimate + NADPH + H+ (R02413, EC 1.1.1.25). Catalysed by shikimate dehydrogenase: BKP57_01230.
(5) Shikimate => Shikimate 3-phosphate. ATP + Shikimate <=> ADP + Shikimate 3-phosphate (R02412, EC 2.7.1.71). Catalysed by shikimate kinase: BKP57_17850.
(6) Shikimate 3-phosphate <=> 5-O-(1-Carboxyvinyl)-3-phosphoshikimate. Phosphoenolpyruvate + Shikimate 3-phosphate <=> Orthophosphate + 5-O-(1-Carboxyvinyl)-3-phosphoshikimate (R03460, EC 2.5.1.19). Catalysed by 3-phosphoshikimate 1-carboxyvinyltransferase: BKP57_00155.
(7) 5-O-(1-Carboxyvinyl)-3-phosphoshikimate => Chorismate. 5-O-(1-Carboxyvinyl)-3-phosphoshikimate <=> Chorismate + Orthophosphate (R01714, EC 4.2.3.5). Catalysed by chorismate synthase: BKP57_00180.

## Tryptophan biosynthesis, chorismate => tryptophan (module M00023, complete in this genome)
(1) Chorismate => Anthranilate. Chorismate + Ammonia <=> Anthranilate + Pyruvate + H2O (R00985, EC 4.1.3.27). Catalysed by anthranilate synthase component I: BKP57_14290; anthranilate synthase component II: BKP57_14285. Alternatively: Chorismate + L-Glutamine <=> Anthranilate + Pyruvate + L-Glutamate (R00986, EC 4.1.3.27). Catalysed by anthranilate synthase component I: BKP57_14290; anthranilate synthase component II: BKP57_14285.
(2) Anthranilate <=> N-(5-Phospho-D-ribosyl)anthranilate. N-(5-Phospho-D-ribosyl)anthranilate + Diphosphate <=> Anthranilate + 5-Phospho-alpha-D-ribose 1-diphosphate (R01073, EC 2.4.2.18). Catalysed by anthranilate phosphoribosyltransferase: BKP57_14280.
(3) N-(5-Phospho-D-ribosyl)anthranilate <=> 1-(2-Carboxyphenylamino)-1-deoxy-D-ribulose 5-phosphate (R03509, EC 5.3.1.24). Catalysed by phosphoribosylanthranilate isomerase: BKP57_14270.
(4) 1-(2-Carboxyphenylamino)-1-deoxy-D-ribulose 5-phosphate <=> Indoleglycerol phosphate. 1-(2-Carboxyphenylamino)-1-deoxy-D-ribulose 5-phosphate <=> Indoleglycerol phosphate + CO2 + H2O (R03508, EC 4.1.1.48). Catalysed by indole-3-glycerol phosphate synthase: BKP57_14275.
(5) Indoleglycerol phosphate <=> L-Tryptophan. L-Serine + Indoleglycerol phosphate <=> L-Tryptophan + D-Glyceraldehyde 3-phosphate + H2O (R02722, EC 4.2.1.20). Catalysed by tryptophan synthase alpha chain: BKP57_14260; tryptophan synthase beta chain: BKP57_14265.

## Phenylalanine biosynthesis, chorismate => phenylpyruvate => phenylalanine (module M00024, partly present)
(1) Chorismate <=> Prephenate (R01715, EC 5.4.99.5). Catalysed by chorismate mutase: BKP57_00170; 3-deoxy-7-phosphoheptulonate synthase / chorismate mutase: BKP57_02750.
(2) Prephenate => Phenylpyruvate. Prephenate <=> Phenylpyruvate + H2O + CO2 (R01373, EC 4.2.1.51). Catalysed by prephenate dehydratase: BKP57_01560.
(3) Phenylpyruvate <=> L-Phenylalanine. L-Phenylalanine + 2-Oxoglutarate <=> Phenylpyruvate + L-Glutamate (R00694, EC 2.6.1.1, 2.6.1.9). Catalysed by aspartate aminotransferase: BKP57_00055; histidinol-phosphate aminotransferase: BKP57_00165, BKP57_14445.

## Tyrosine biosynthesis, chorismate => HPP => tyrosine (module M00025, partly present)
(1) Chorismate <=> Prephenate. Reaction R01715 (BKP57_00170, BKP57_02750), as in step 1 of module M00024.
(2) Prephenate <=> 3-(4-Hydroxyphenyl)pyruvate. Prephenate + NAD+ <=> 3-(4-Hydroxyphenyl)pyruvate + CO2 + NADH + H+ (R01728, EC 1.3.1.12). Catalysed by prephenate dehydrogenase: BKP57_00160.
(3) 3-(4-Hydroxyphenyl)pyruvate <=> L-Tyrosine. L-Tyrosine + 2-Oxoglutarate <=> 3-(4-Hydroxyphenyl)pyruvate + L-Glutamate (R00734, EC 2.6.1.1, 2.6.1.9). Catalysed by aspartate aminotransferase: BKP57_00055; histidinol-phosphate aminotransferase: BKP57_00165, BKP57_14445.

## Further reactions
* L-Arogenate => L-Phenylalanine. L-Arogenate <=> L-Phenylalanine + H2O + CO2 (R00691, EC 4.2.1.51). Catalysed by prephenate dehydratase: BKP57_01560.
* Indoleglycerol phosphate <=> Indole. Indoleglycerol phosphate <=> Indole + D-Glyceraldehyde 3-phosphate (R02340, EC 4.2.1.20). Catalysed by tryptophan synthase alpha chain: BKP57_14260; tryptophan synthase beta chain: BKP57_14265.
* Indole => L-Tryptophan. L-Serine + Indole <=> L-Tryptophan + H2O (R00674, EC 4.2.1.20). Catalysed by tryptophan synthase alpha chain: BKP57_14260; tryptophan synthase beta chain: BKP57_14265.
* L-Phenylalanine <=> Phenylpyruvate. L-Phenylalanine + H2O + NAD+ <=> Phenylpyruvate + Ammonia + NADH + H+ (R00688, EC 1.4.1.20). Catalysed by phenylalanine dehydrogenase: BKP57_13055.
* 3-(4-Hydroxyphenyl)pyruvate <=> L-Tyrosine. L-Tyrosine + H2O + NAD+ <=> 3-(4-Hydroxyphenyl)pyruvate + Ammonia + NADH + H+ (R09830, EC 1.4.1.20). Catalysed by phenylalanine dehydrogenase: BKP57_13055.

## Modules complete in this genome
* Shikimate pathway, phosphoenolpyruvate + erythrose-4P => chorismate (M00022)
* Tryptophan biosynthesis, chorismate => tryptophan (M00023)
